Organism: Armatimonas rosea. Proteins placed by automatic annotation (unreviewed entries).

Sub-pathway: isopentenyl diphosphate from 1-deoxy-D-xylulose 5-phosphate
Step 1 of 6: 1-deoxy-D-xylulose-5-phosphate reductoisomerase (EC 1.1.1.267). Genes: dxr (HNQ39_003384, A0A7W9W6L6)
  2-C-methyl-D-erythritol 4-phosphate + NADP(+) = 1-deoxy-D-xylulose 5-phosphate + NADPH + H(+) [RHEA:13717]
Step 2 of 6: 2-C-methyl-D-erythritol 4-phosphate cytidylyltransferase (EC 2.7.7.60). Genes: ispD (HNQ39_004253, A0A7W9ST93)
  2-C-methyl-D-erythritol 4-phosphate + CTP + H(+) = 4-CDP-2-C-methyl-D-erythritol + diphosphate [RHEA:13429]
Step 3 of 6: 4-(cytidine 5'-diphospho)-2-C-methyl-D-erythritol kinase (EC 2.7.1.148). Genes: ispE (HNQ39_002649, A0A7W9SRE0)
  4-CDP-2-C-methyl-D-erythritol + ATP = 4-CDP-2-C-methyl-D-erythritol 2-phosphate + ADP + H(+) [RHEA:18437]
Step 4 of 6: 2-C-methyl-D-erythritol 2,4-cyclodiphosphate synthase (EC 4.6.1.12). Genes: ispF (HNQ39_002748, A0A7W9W7T8)
  4-CDP-2-C-methyl-D-erythritol 2-phosphate = 2-C-methyl-D-erythritol 2,4-cyclic diphosphate + CMP [RHEA:23864]
Step 5 of 6: (E)-4-hydroxy-3-methylbut-2-enyl-diphosphate synthase (flavodoxin) (EC 1.17.7.3). Genes: ispG (HNQ39_003411, A0A7W9W7U9)
  (2E)-4-hydroxy-3-methylbut-2-enyl diphosphate + oxidized [flavodoxin] + H2O + 2 H(+) = 2-C-methyl-D-erythritol 2,4-cyclic diphosphate + reduced [flavodoxin] [RHEA:43604]
Step 6 of 6: 4-hydroxy-3-methylbut-2-enyl diphosphate reductase (EC 1.17.7.4). Genes: ispH (HNQ39_001851, A0A7W9SNU7)
  dimethylallyl diphosphate + 2 oxidized [2Fe-2S]-[ferredoxin] + H2O = (2E)-4-hydroxy-3-methylbut-2-enyl diphosphate + 2 reduced [2Fe-2S]-[ferredoxin] + 2 H(+) [RHEA:24825]
  isopentenyl diphosphate + 2 oxidized [2Fe-2S]-[ferredoxin] + H2O = (2E)-4-hydroxy-3-methylbut-2-enyl diphosphate + 2 reduced [2Fe-2S]-[ferredoxin] + 2 H(+) [RHEA:24488]

Pathway: isopentenyl diphosphate biosynthesis via DXP pathway (isoprenoid biosynthesis) in Armatimonas rosea.
